Oxidoreductases: acting on a peroxide as acceptor (EC 1.11) in the metabolic network rhea_HELPY of Helicobacter pylori (strain ATCC 700392 / 26695) (Campylobacter pylori)

- thioredoxin-dependent peroxiredoxin: [thioredoxin]-dithiol + a hydroperoxide <=> [thioredoxin]-disulfide + an alcohol + H2O [generic compartment 1]. Genes: HP_0136 or HP_0390. EC 1.11.1.24
- NADH-dependent peroxiredoxin: NADH + a hydroperoxide <=> an alcohol + NAD(+) + H2O [generic compartment 1]. Genes: HP_1563. EC 1.11.1.26
- catalase: 2 H2O2 <=> O2 + 2 H2O [generic compartment 1]. Genes: HP_0875. EC 1.11.1.6
